AGORA2 Salmonella bongori BCW 1556: Pyrimidine catabolism
Organism: Salmonella bongori BCW 1556
12 reactions and 9 genes.

1. Cytosine Deaminase (CSND), EC 3.5.4.1
   cytosine + H2O + H+ => Ammonium + uracil  (cytosol)
   Genes: AJK17_RS19685
   Rhea 20608; KEGG R00974; MetaNetX MNXR96927

2. Pyrimidine-Nucleoside Phosphorylase (Uracil) (PYNP2r), EC 2.4.2.2, 2.4.2.3
   phosphate + Uridine <=> alpha-D-Ribose 1-phosphate + uracil  (cytosol)
   Genes: AJK17_RS10765
   Rhea 24391; KEGG R01876; MetaNetX MNXR103377

3. DUTP Diphosphatase (DUTPDP), EC 3.6.1.-, 3.6.1.23, 3.6.1.9
   dUTP + H2O => dUMP + H+ + Diphosphate  (cytosol)
   Genes: AJK17_RS00235
   Rhea 10251; KEGG R02100; MetaNetX MNXR97822

4. 5-Nucleotidase (dUMP) (NTD1), EC 3.1.3.5, 3.1.3.89
   dUMP + H2O => Deoxyuridine + phosphate  (cytosol)
   Genes: (AJK17_RS16500 or AJK17_RS16270 or AJK17_RS07065) or AJK17_RS03030
   Rhea 29358; KEGG R02102; MetaNetX MNXR102028

5. 5-Methylcytosine aminohydrolase (MCSNAH1r), EC 3.5.4.1
   5-Methylcytosine + H2O + H+ => Ammonium + Thymine  (cytosol)
   Genes: AJK17_RS19685
   MetaNetX MNXR83288

6. Thymidine Phosphorylase (TMDPP), EC 2.4.2.2, 2.4.2.4
   phosphate + Thymidine <=> 2-Deoxy-D-ribose 1-phosphate + Thymine  (cytosol)
   Genes: AJK17_RS16740
   KEGG R01570; MetaNetX MNXR104887

7. 5-Nucleotidase (UMP) (NTD2), EC 3.1.3.5
   H2O + UMP => phosphate + Uridine  (cytosol)
   Genes: AJK17_RS16500 or AJK17_RS16270 or AJK17_RS07065
   Rhea 29362; KEGG R00963; MetaNetX MNXR102032

8. 5-Nucleotidase (dCMP) (NTD3), EC 3.1.3.5, 3.1.3.89
   dCMP + H2O => Deoxycytidine + phosphate  (cytosol)
   Genes: AJK17_RS16270 or AJK17_RS07065 or AJK17_RS16500
   Rhea 29366; KEGG R01664; MetaNetX MNXR102033

9. Deoxycytidine Deaminase (DCYTD), EC 3.5.4.5
   Deoxycytidine + H2O + H+ => Deoxyuridine + Ammonium  (cytosol)
   Genes: AJK17_RS18720
   Rhea 13436; KEGG R02485; MetaNetX MNXR97207

10. 5-Nucleotidase (CMP) (NTD4), EC 3.1.3.5, 3.1.3.91
   CMP + H2O => Cytidine + phosphate  (cytosol)
   Genes: AJK17_RS16500 or AJK17_RS16270 or AJK17_RS07065
   Rhea 29370; KEGG R00511; MetaNetX MNXR102034

11. Cytidine Deaminase (CYTD), EC 3.5.4.5
   Cytidine + H2O + H+ => Ammonium + Uridine  (cytosol)
   Genes: AJK17_RS18720
   Rhea 16072; KEGG R01878; MetaNetX MNXR97039

12. 5-Nucleotidase (dTMP) (NTD5), EC 3.1.3.35, 3.1.3.5, 3.1.3.89
   dTMP + H2O => phosphate + Thymidine  (cytosol)
   Genes: AJK17_RS16500 or AJK17_RS07065 or AJK17_RS16270
   Rhea 11083; KEGG R01569; MetaNetX MNXR102035